Urea degradation in Colletotrichum orchidophilum

Class: Nitrogen metabolism. Proteins placed by automatic annotation (unreviewed entries).

Sub-pathway: CO(2) and NH(3) from urea (urease route)
Step 1 of 1: urease (EC 3.5.1.5). Genes: CORC01_11013 (A0A1G4AX51)
  urea + 2 H2O + H(+) = hydrogencarbonate + 2 NH4(+) [RHEA:20557]
